Tetrahydrobiopterin biosynthesis in Papilio polytes

Class: Cofactor biosynthesis. Proteins placed by automatic annotation (unreviewed entries).

Other members. Genes: I4DRI8
